Fatty acid and lipid metabolism

Organism: Triticum dicoccoides
Source: Plant Reactome R-TDI-3906998; GO: lipid metabolic process (GO:0006629)

Inferred computationally, by protein orthology, from the curated rice pathway; names of forms and residue numbers follow that pathway's proteins.

Parent pathway: Metabolism and regulation
Sub-pathways:
- Choline biosynthesis I (followed by: Choline biosynthesis III)
- Choline biosynthesis III
- Acyl-CoA synthetase pathway
- Cholesterol biosynthesis I
- Cholesterol biosynthesis II (via 24,25-dihydrolanosterol)
- Cholesterol biosynthesis III (via desmosterol)
- Glycolipid desaturation
- Lipid-A-precursor biosynthesis
- Cardiolipin biosynthesis
- Phospholipid biosynthesis I
- Sphingolipid metabolism

Genes (sub-pathways included) (82): LOC119267007, LOC119267050, LOC119269015, LOC119270201, LOC119270573, LOC119270667, LOC119273610, LOC119274819, LOC119274862, LOC119277007, LOC119277044, LOC119278265, LOC119278765, LOC119280272, LOC119286129, LOC119289765, LOC119295655, LOC119295701, LOC119302309, LOC119302716, LOC119307937, LOC119308119, LOC119311395, LOC119312351, LOC119316348, LOC119317552, LOC119317653, LOC119322537, LOC119322562, LOC119322749, LOC119324994, LOC119331092, LOC119341936, LOC119349328, LOC119353119, LOC119353710, LOC119354273, LOC119355776, LOC119358419, LOC119362894, LOC119363438, LOC119364917, TRIDC1AG052510, TRIDC1AG056080, TRIDC1BG030920, TRIDC1BG060060, TRIDC1BG064510, TRIDC2BG011460, TRIDC3AG043600, TRIDC3AG046230, TRIDC3AG046910, TRIDC3AG047150, TRIDC3AG047590, TRIDC3AG071800, TRIDC3AG072530, TRIDC3BG052570, TRIDC3BG053240, TRIDC3BG053430, TRIDC3BG053770, TRIDC3BG083650, TRIDC3BG083780, TRIDC4AG012220, TRIDC4AG014240, TRIDC4AG015110, TRIDC4AG029330, TRIDC4BG033850, TRIDC4BG035840, TRIDC4BG038200, TRIDC4BG062020, TRIDC5AG015570, TRIDC5AG025750, TRIDC5AG027880, TRIDC5AG065150, TRIDC5AG076640, TRIDC5BG026870, TRIDC5BG029230, TRIDC6AG008890, TRIDC6AG037670, TRIDC6AG042870, TRIDC6AG042880, TRIDC6BG044590, TRIDC6BG050220